Organism: Secale cereale
Source: MapMan bin assignment (PLAZA 5.0)

Component psRPL1 (1):
GWHGASIY032752

Component psRPL12 (3):
GWHGASIY005311, GWHGASIY015420, GWHGASIY015421

Component psRPL13 (1):
GWHGASIY015776

Component psRPL15 (1):
GWHGASIY038198

Component psRPL17 (2):
GWHGASIY008945, GWHGASIY029384

Component psRPL18 (1):
GWHGASIY037446

Component psRPL19 (1):
GWHGASIY032314

Component psRPL20 (1):
GWHGASIY019907

Component psRPL21 (1):
GWHGASIY031826

Component psRPL23 (3):
GWHGASIY001708, GWHGASIY019917, GWHGASIY043551

Component psRPL24 (3):
GWHGASIY031793, GWHGASIY037507, GWHGASIY041118

Component psRPL27 (2):
GWHGASIY017731, GWHGASIY017787

Component psRPL28 (1):
GWHGASIY033244

Component psRPL29 (1):
GWHGASIY004778

Component psRPL31 (1):
GWHGASIY015308

Component psRPL32 (1):
GWHGASIY019914

Component psRPL33 (2):
GWHGASIY019905, GWHGASIY039953

Component psRPL34 (1):
GWHGASIY016300

Component psRPL3 (1):
GWHGASIY030971

Component psRPL35 (4):
GWHGASIY015615, GWHGASIY027671, GWHGASIY033076, GWHGASIY035815

Component psPSRP5 (1):
GWHGASIY014849

Component psPSRP6 (1):
GWHGASIY038996

Component psRPL4 (1):
GWHGASIY038478

Component psRPL5 (1):
GWHGASIY029995

Component psRPL6 (1):
GWHGASIY019687

Component psRPL9 (1):
GWHGASIY032746

Component psRPL10 or mtRPL10 (5):
GWHGASIY000630, GWHGASIY000605, GWHGASIY038646, GWHGASIY008566, GWHGASIY025281

Component psRPL11 (1):
GWHGASIY003163

MapMan bin: Protein biosynthesis > organelle machinery > plastidial ribosome > large ribosomal subunit proteome
Identifier: 17.7.2.1
Parent bin: Protein biosynthesis > organelle machinery > plastidial ribosome
Child terms with annotated genes: Protein biosynthesis > organelle machinery > plastidial ribosome > large ribosomal subunit proteome > component psRPL1 (1); Protein biosynthesis > organelle machinery > plastidial ribosome > large ribosomal subunit proteome > component psRPL12 (3); Protein biosynthesis > organelle machinery > plastidial ribosome > large ribosomal subunit proteome > component psRPL13 (1); Protein biosynthesis > organelle machinery > plastidial ribosome > large ribosomal subunit proteome > component psRPL15 (1); Protein biosynthesis > organelle machinery > plastidial ribosome > large ribosomal subunit proteome > component psRPL17 (2); Protein biosynthesis > organelle machinery > plastidial ribosome > large ribosomal subunit proteome > component psRPL18 (1); Protein biosynthesis > organelle machinery > plastidial ribosome > large ribosomal subunit proteome > component psRPL19 (1); Protein biosynthesis > organelle machinery > plastidial ribosome > large ribosomal subunit proteome > component psRPL20 (1); Protein biosynthesis > organelle machinery > plastidial ribosome > large ribosomal subunit proteome > component psRPL21 (1); Protein biosynthesis > organelle machinery > plastidial ribosome > large ribosomal subunit proteome > component psRPL23 (3); Protein biosynthesis > organelle machinery > plastidial ribosome > large ribosomal subunit proteome > component psRPL24 (3); Protein biosynthesis > organelle machinery > plastidial ribosome > large ribosomal subunit proteome > component psRPL27 (2); Protein biosynthesis > organelle machinery > plastidial ribosome > large ribosomal subunit proteome > component psRPL28 (1); Protein biosynthesis > organelle machinery > plastidial ribosome > large ribosomal subunit proteome > component psRPL29 (1); Protein biosynthesis > organelle machinery > plastidial ribosome > large ribosomal subunit proteome > component psRPL31 (1); Protein biosynthesis > organelle machinery > plastidial ribosome > large ribosomal subunit proteome > component psRPL32 (1); Protein biosynthesis > organelle machinery > plastidial ribosome > large ribosomal subunit proteome > component psRPL33 (2); Protein biosynthesis > organelle machinery > plastidial ribosome > large ribosomal subunit proteome > component psRPL34 (1); Protein biosynthesis > organelle machinery > plastidial ribosome > large ribosomal subunit proteome > component psRPL3 (1); Protein biosynthesis > organelle machinery > plastidial ribosome > large ribosomal subunit proteome > component psRPL35 (4); Protein biosynthesis > organelle machinery > plastidial ribosome > large ribosomal subunit proteome > component psPSRP5 (1); Protein biosynthesis > organelle machinery > plastidial ribosome > large ribosomal subunit proteome > component psPSRP6 (1); Protein biosynthesis > organelle machinery > plastidial ribosome > large ribosomal subunit proteome > component psRPL4 (1); Protein biosynthesis > organelle machinery > plastidial ribosome > large ribosomal subunit proteome > component psRPL5 (1); Protein biosynthesis > organelle machinery > plastidial ribosome > large ribosomal subunit proteome > component psRPL6 (1); Protein biosynthesis > organelle machinery > plastidial ribosome > large ribosomal subunit proteome > component psRPL9 (1); Protein biosynthesis > organelle machinery > plastidial ribosome > large ribosomal subunit proteome > component psRPL10 or mtRPL10 (5); Protein biosynthesis > organelle machinery > plastidial ribosome > large ribosomal subunit proteome > component psRPL11 (1)
